Triacylglycerol biosynthesis in Ophiocordyceps camponoti-floridani

Class: Glycerolipid metabolism. Proteins placed by automatic annotation (unreviewed entries).

Member: diacylglycerol O-acyltransferase (EC 2.3.1.20). Genes: GQ602_000103 (A0A8H4QBG5), GQ602_001413 (A0A8H4VHK7)
  an acyl-CoA + a 1,2-diacyl-sn-glycerol = a triacyl-sn-glycerol + CoA [RHEA:10868]
